Organism: Gossypium hirsutum
Source: MapMan bin assignment (PLAZA 5.0)

Genes assigned to this bin (2):
- Gohir.A02G110100
- Gohir.D03G069000

MapMan bin: Protein translocation > chloroplast > inner envelope Sec2 post-import insertion system > component SecA2
Identifier: 23.1.4.1
Parent bin: Protein translocation > chloroplast > inner envelope Sec2 post-import insertion system
